# Cell wall organisation > cutin and suberin > cuticular lipid formation > monoacylglyceryl ester monomer biosynthesis > suberin sn-glycerol-3-phosphate acyltransferase

Organism: Manihot esculenta
Source: MapMan bin assignment (MapMan store resource 540)

Genes assigned to this bin (1):
- LOC110619174 (glycerol-3-phosphate acyltransferase 5)

Identifier: 21.9.1.5.2
Parent bin: Cell wall organisation > cutin and suberin > cuticular lipid formation > monoacylglyceryl ester monomer biosynthesis
